L-lysine degradation via saccharopine pathway in Mucilaginibacter gilvus

Class: Amino-acid degradation. Proteins placed by automatic annotation (unreviewed entries).

Sub-pathway: glutaryl-CoA from L-lysine
Step 6 of 6: dihydrolipoyllysine-residue succinyltransferase (EC 2.3.1.61). Genes: odhB (EPL05_20075, A0A444MIG9)
  N(6)-[(R)-dihydrolipoyl]-L-lysyl-[protein] + succinyl-CoA = N(6)-[(R)-S(8)-succinyldihydrolipoyl]-L-lysyl-[protein] + CoA [RHEA:15213]
